Methane metabolism - Pedobacter steynii
KEGG pathway psty00680
Organism: Pedobacter steynii (Prokaryotes > Bacteria > Bacteroidota > Pedobacter)
The steps and any description are KEGG's general ones. This genome's genes are matched to them by orthology.
Class: Metabolism > Energy metabolism

[Formaldehyde assimilation, ribulose monophosphate pathway (module M00345, complete in this genome)]
Step 1: D-Ribulose 5-phosphate + Formaldehyde <=> D-arabino-Hex-3-ulose 6-phosphate (R05338, EC 4.1.2.43). Catalysed by 3-hexulose-6-phosphate synthase: BFS30_16375.
Step 2: D-arabino-Hex-3-ulose 6-phosphate <=> D-Fructose 6-phosphate (R05339, EC 5.3.1.27). Catalysed by 6-phospho-3-hexuloisomerase: BFS30_16370.
Step 3: D-Fructose 6-phosphate => D-Fructose 1,6-bisphosphate. ATP + D-Fructose 6-phosphate <=> ADP + D-Fructose 1,6-bisphosphate (R00756, EC 2.7.1.11). Catalysed by 6-phosphofructokinase 1: BFS30_05115, BFS30_10290.
Step 4: D-Fructose 1,6-bisphosphate <=> D-Glyceraldehyde 3-phosphate. D-Fructose 1,6-bisphosphate <=> Glycerone phosphate + D-Glyceraldehyde 3-phosphate (R01068, EC 4.1.2.13). Catalysed by fructose-bisphosphate aldolase, class II: BFS30_02410.

[Coenzyme M biosynthesis (module M00358, partly present)]
Step 1: Phosphoenolpyruvate => (2R)-O-Phospho-3-sulfolactate. (2R)-O-Phospho-3-sulfolactate <=> Sulfite + Phosphoenolpyruvate (R07476, EC 4.4.1.19). Catalysed by phosphosulfolactate synthase: BFS30_06080.
Step 2: (2R)-O-Phospho-3-sulfolactate => (2R)-3-Sulfolactate. (2R)-O-Phospho-3-sulfolactate + H2O <=> (2R)-3-Sulfolactate + Orthophosphate (R05789, EC 3.1.3.71). Catalysed by 2-phosphosulfolactate phosphatase: BFS30_11860.
Step 3: (2R)-3-Sulfolactate => 3-Sulfopyruvate. (2R)-3-Sulfolactate + NAD+ <=> 3-Sulfopyruvate + NADH + H+ (R07136, EC 1.1.1.37). Catalysed by malate dehydrogenase: BFS30_13840.
Step 4: 3-Sulfopyruvate => Sulfoacetaldehyde. Reaction R05774. No gene is listed for this step.
Step 5: Sulfoacetaldehyde => Coenzyme M. Reaction R09153. No gene is listed for this step.

[Serine biosynthesis, glycerate-3P => serine (module M00020, partly present)]
Step 1: 3-Phospho-D-glycerate => 3-Phosphonooxypyruvate. 3-Phospho-D-glycerate + NAD+ <=> 3-Phosphonooxypyruvate + NADH + H+ (R01513, EC 1.1.1.95). Catalysed by D-3-phosphoglycerate dehydrogenase / 2-oxoglutarate reductase: BFS30_26615, BFS30_11295, BFS30_07240.
Step 2: 3-Phosphonooxypyruvate => O-Phospho-L-serine. O-Phospho-L-serine + 2-Oxoglutarate <=> 3-Phosphonooxypyruvate + L-Glutamate (R04173, EC 2.6.1.52). Catalysed by phosphoserine aminotransferase: BFS30_26620, BFS30_04340.
Step 3: O-Phospho-L-serine => L-Serine. Reaction R00582. No gene is listed for this step.

[Further reactions]
* Glycine => L-Serine. 5,10-Methylenetetrahydrofolate + Glycine + H2O <=> Tetrahydrofolate + L-Serine (R00945, EC 2.1.2.1). Catalysed by glycine hydroxymethyltransferase: glyA (BFS30_07000).
* 2-Phospho-D-glycerate <=> Phosphoenolpyruvate. 2-Phospho-D-glycerate <=> Phosphoenolpyruvate + H2O (R00658, EC 4.2.1.11). Catalysed by enolase 1/2/3: BFS30_13100.
* Phosphoenolpyruvate => Oxaloacetate. Orthophosphate + Oxaloacetate <=> H2O + Phosphoenolpyruvate + CO2 (R00345, EC 4.1.1.31). Catalysed by phosphoenolpyruvate carboxylase: BFS30_05445.
* Oxaloacetate => (S)-Malate. (S)-Malate + NAD+ <=> Oxaloacetate + NADH + H+ (R00342, EC 1.1.1.37). Catalysed by malate dehydrogenase: BFS30_13840.
* Coenzyme M 7-mercaptoheptanoylthreonine-phosphate heterodisulfide => Coenzyme B + Coenzyme M. Coenzyme M 7-mercaptoheptanoylthreonine-phosphate heterodisulfide + Dihydromethanophenazine <=> Coenzyme B + Coenzyme M + Methanophenazine (R04540, EC 1.8.98.1). Catalysed by heterodisulfide reductase subunit D: BFS30_13330.
* Acetate <=> Acetyl-CoA. ATP + Acetate + CoA <=> AMP + Diphosphate + Acetyl-CoA (R00235, EC 6.2.1.1). Catalysed by acetyl-CoA synthetase: BFS30_08655.
* D-Fructose 1,6-bisphosphate => D-Fructose 6-phosphate. D-Fructose 1,6-bisphosphate + H2O <=> D-Fructose 6-phosphate + Orthophosphate (R00762, EC 3.1.3.11). Catalysed by fructose-1,6-bisphosphatase I: BFS30_16725.
* L-Serine => 5,10-Methylenetetrahydromethanopterin. L-Serine + 5,6,7,8-Tetrahydromethanopterin <=> 5,10-Methylenetetrahydromethanopterin + Glycine + H2O (R09099, EC 2.1.2.1). Catalysed by glycine hydroxymethyltransferase: glyA.
* 2-Phospho-D-glycerate <=> 3-Phospho-D-glycerate (R01518, EC 5.4.2.12). Catalysed by 2,3-bisphosphoglycerate-independent phosphoglycerate mutase: BFS30_04240.
* Coenzyme F420 => Coenzyme F420-3. ATP + Coenzyme F420 + L-Glutamate <=> ADP + Coenzyme F420-3 + Orthophosphate (R09401, EC 6.3.2.32). Catalysed by gamma-F420-2:alpha-L-glutamate ligase: BFS30_01295.
* S-(Hydroxymethyl)glutathione => S-Formylglutathione. S-(Hydroxymethyl)glutathione + NAD+ <=> S-Formylglutathione + NADH + H+ (R06983, EC 1.1.1.284). Catalysed by S-(hydroxymethyl)glutathione dehydrogenase / alcohol dehydrogenase: BFS30_22320.

[Modules complete in this genome]
* Formaldehyde assimilation, ribulose monophosphate pathway (M00345)
